A KEGG organism pathway
Organism: Serratia odorifera (Prokaryotes > Bacteria > Enterobacteria > Serratia)
The steps and any description are KEGG's general ones. This genome's genes are matched to them by orthology.

Reaction sequence 1:
Step 1: 5-Phospho-alpha-D-ribose 1-diphosphate <=> 1-(5-Phospho-D-ribosyl)-ATP. 1-(5-Phospho-D-ribosyl)-ATP + Diphosphate <=> ATP + 5-Phospho-alpha-D-ribose 1-diphosphate (R01071, EC 2.4.2.17). Catalysed by ATP phosphoribosyltransferase: hisG (NCTC11214_05296).
Step 2: 1-(5-Phospho-D-ribosyl)-ATP => Phosphoribosyl-AMP. 1-(5-Phospho-D-ribosyl)-ATP + H2O <=> Phosphoribosyl-AMP + Diphosphate (R04035, EC 3.6.1.31). Catalysed by phosphoribosyl-AMP cyclohydrolase / phosphoribosyl-ATP pyrophosphohydrolase: hisE (NCTC11214_05307).
Step 3: Phosphoribosyl-AMP => 5-(5-Phospho-D-ribosylaminoformimino)-1-(5-phosphoribosyl)-imidazole-4-carboxamide. Phosphoribosyl-AMP + H2O <=> 5-(5-Phospho-D-ribosylaminoformimino)-1-(5-phosphoribosyl)-imidazole-4-carboxamide (R04037, EC 3.5.4.19). Catalysed by phosphoribosyl-AMP cyclohydrolase / phosphoribosyl-ATP pyrophosphohydrolase: hisE.
Step 4: 5-(5-Phospho-D-ribosylaminoformimino)-1-(5-phosphoribosyl)-imidazole-4-carboxamide <=> N-(5'-Phospho-D-1'-ribulosylformimino)-5-amino-1-(5''-phospho-D-ribosyl)-4-imidazolecarboxamide (R04640, EC 5.3.1.16). Catalysed by phosphoribosylformimino-5-aminoimidazole carboxamide ribotide isomerase: hisA_1 (NCTC11214_05303).
Step 5: N-(5'-Phospho-D-1'-ribulosylformimino)-5-amino-1-(5''-phospho-D-ribosyl)-4-imidazolecarboxamide => D-erythro-1-(Imidazol-4-yl)glycerol 3-phosphate. N-(5'-Phospho-D-1'-ribulosylformimino)-5-amino-1-(5''-phospho-D-ribosyl)-4-imidazolecarboxamide + L-Glutamine <=> D-erythro-1-(Imidazol-4-yl)glycerol 3-phosphate + 1-(5'-Phosphoribosyl)-5-amino-4-imidazolecarboxamide + L-Glutamate (R04558, EC 4.3.2.10). Catalysed by imidazole glycerol-phosphate synthase subunit HisF: hisF_2 (NCTC11214_05306); imidazole glycerol-phosphate synthase subunit HisH: hisH (NCTC11214_05302).
Step 6: D-erythro-1-(Imidazol-4-yl)glycerol 3-phosphate => 3-(Imidazol-4-yl)-2-oxopropyl phosphate. D-erythro-1-(Imidazol-4-yl)glycerol 3-phosphate <=> 3-(Imidazol-4-yl)-2-oxopropyl phosphate + H2O (R03457, EC 4.2.1.19). Catalysed by imidazoleglycerol-phosphate dehydratase / histidinol-phosphatase: hisB_1 (NCTC11214_05299).
Step 7: 3-(Imidazol-4-yl)-2-oxopropyl phosphate <=> L-Histidinol phosphate. L-Histidinol phosphate + 2-Oxoglutarate <=> 3-(Imidazol-4-yl)-2-oxopropyl phosphate + L-Glutamate (R03243, EC 2.6.1.9). Catalysed by histidinol-phosphate aminotransferase: hisC (NCTC11214_05298).
Step 8: L-Histidinol phosphate => L-Histidinol. L-Histidinol phosphate + H2O <=> L-Histidinol + Orthophosphate (R03013, EC 3.1.3.15). Catalysed by imidazoleglycerol-phosphate dehydratase / histidinol-phosphatase: hisB_1; histidinol-phosphatase: NCTC11214_05289.
Step 9: L-Histidinol => L-Histidinal. L-Histidinol + NAD+ <=> L-Histidinal + NADH + H+ (R03012, EC 1.1.1.23). Catalysed by histidinol dehydrogenase: hisD (NCTC11214_05297).
Step 10: L-Histidinal => L-Histidine. L-Histidinal + H2O + NAD+ <=> L-Histidine + NADH + H+ (R01163, EC 1.1.1.23). Catalysed by histidinol dehydrogenase: hisD.

Reaction sequence 2:
Step 1: L-Histidine => Urocanate. L-Histidine <=> Urocanate + Ammonia (R01168, EC 4.3.1.3). Catalysed by histidine ammonia-lyase: hutH_1 (NCTC11214_00698), hutH_3 (NCTC11214_00705).
Step 2: Urocanate => 4-Imidazolone-5-propanoate. 4-Imidazolone-5-propanoate <=> Urocanate + H2O (R02914, EC 4.2.1.49). Catalysed by urocanate hydratase: hutU (NCTC11214_00697).
Step 3: 4-Imidazolone-5-propanoate => N-Formimino-L-glutamate. 4-Imidazolone-5-propanoate + H2O <=> N-Formimino-L-glutamate (R02288, EC 3.5.2.7). Catalysed by imidazolonepropionase: hutI (NCTC11214_04748).
Step 4: N-Formimino-L-glutamate => N-Formyl-L-glutamate. N-Formimino-L-glutamate + H2O <=> N-Formyl-L-glutamate + Ammonia (R02286, EC 3.5.3.13). Catalysed by formimidoylglutamate deiminase: NCTC11214_04746.
Step 5: N-Formyl-L-glutamate => L-Glutamate. N-Formyl-L-glutamate + H2O <=> Formate + L-Glutamate (R00525, EC 3.5.1.68). Catalysed by N-formylglutamate deformylase: NCTC11214_04749.

Further reactions:
  L-Glutamate + L-Cysteine => gamma-L-Glutamyl-L-cysteine. ATP + L-Glutamate + L-Cysteine <=> ADP + Orthophosphate + gamma-L-Glutamyl-L-cysteine (R00894, EC 6.3.2.2). Catalysed by glutamate---cysteine ligase: gshA (NCTC11214_00648).
  Imidazole-4-acetaldehyde => Imidazole-4-acetate. Imidazole-4-acetaldehyde + NAD+ + H2O <=> Imidazole-4-acetate + NADH + H+ (R04065, EC 1.2.1.3). Catalysed by aldehyde dehydrogenase (NAD+): feaB_2 (NCTC11214_00495), xylG_1 (NCTC11214_00930), astD_2 (NCTC11214_03936), puuC_2 (NCTC11214_04454).

The pathway described above: Histidine metabolism - Serratia odorifera
KEGG pathway sof00340
Class: Metabolism > Amino acid metabolism

Modules complete in this genome:
  Histidine biosynthesis, PRPP => histidine (M00026)
  Histidine degradation, histidine => N-formiminoglutamate => glutamate (M00045)
